Pathway: Proteasome - Candidatus Fermentimicrarchaeum limneticum
KEGG pathway flt03050
Organism: Candidatus Fermentimicrarchaeum limneticum (Prokaryotes > Archaea > Microcaldota > Fermentimicrarchaeum)
The steps and any description are KEGG's general ones. This genome's genes are matched to them by orthology.
Class: Genetic Information Processing > Folding, sorting and degradation

## Genes
  Sv326_0109: Proteasome subunit alpha, archaeal [K03432; EC 3.4.25.1]
  Sv326_0767: Proteasome subunit beta, archaeal [K03433; EC 3.4.25.1]
